A KEGG organism pathway
Organism: Caldicellulosiruptor obsidiansis (Prokaryotes > Bacteria > other Bacillota > Caldicellulosiruptor)
Derived from the reference map by orthology, which does not show that the pathway is active here.

Reaction sequence 1:
Step 1: alpha-D-Glucose => alpha-D-Glucose 6-phosphate. ATP + alpha-D-Glucose <=> ADP + alpha-D-Glucose 6-phosphate (R01786, EC 2.7.1.2). Catalysed by glucokinase: COB47_0498.
Step 2: alpha-D-Glucose 6-phosphate <=> D-Fructose 6-phosphate (R13199, EC 5.3.1.9). Catalysed by glucose/mannose-6-phosphate isomerase: COB47_0574.
Step 3: D-Fructose 6-phosphate => D-Fructose 1,6-bisphosphate. ATP + D-Fructose 6-phosphate <=> ADP + D-Fructose 1,6-bisphosphate (R00756, EC 2.7.1.11). Catalysed by 6-phosphofructokinase 1: COB47_1292; ATP-dependent phosphofructokinase / diphosphate-dependent phosphofructokinase: COB47_1636.
Step 4: D-Fructose 1,6-bisphosphate <=> Glycerone phosphate + D-Glyceraldehyde 3-phosphate (R01068, EC 4.1.2.13). Catalysed by fructose-bisphosphate aldolase, class II: COB47_0576, COB47_2154.
Step 5: Glycerone phosphate <=> D-Glyceraldehyde 3-phosphate. D-Glyceraldehyde 3-phosphate <=> Glycerone phosphate (R01015, EC 5.3.1.1). Catalysed by triosephosphate isomerase (TIM): COB47_1148.
Step 6: D-Glyceraldehyde 3-phosphate <=> 3-Phospho-D-glyceroyl phosphate. D-Glyceraldehyde 3-phosphate + Orthophosphate + NAD+ <=> 3-Phospho-D-glyceroyl phosphate + NADH + H+ (R01061, EC 1.2.1.12). Catalysed by glyceraldehyde 3-phosphate dehydrogenase (phosphorylating): COB47_1147.
Step 7: 3-Phospho-D-glyceroyl phosphate <=> 3-Phospho-D-glycerate. ATP + 3-Phospho-D-glycerate <=> ADP + 3-Phospho-D-glyceroyl phosphate (R01512, EC 2.7.2.3). Catalysed by phosphoglycerate kinase: COB47_1148.
Step 8: 3-Phospho-D-glycerate <=> 2-Phospho-D-glycerate. 2-Phospho-D-glycerate <=> 3-Phospho-D-glycerate (R01518, EC 5.4.2.12). Catalysed by 2,3-bisphosphoglycerate-independent phosphoglycerate mutase: COB47_1149.
Step 9: 2-Phospho-D-glycerate <=> Phosphoenolpyruvate. 2-Phospho-D-glycerate <=> Phosphoenolpyruvate + H2O (R00658, EC 4.2.1.11). Catalysed by enolase 1/2/3: COB47_1150.
Step 10: Phosphoenolpyruvate => Pyruvate. ATP + Pyruvate <=> ADP + Phosphoenolpyruvate (R00200, EC 2.7.1.40). Catalysed by pyruvate kinase: COB47_1291.

Reaction sequence 2 (genes listed for only part of it):
Step 1: Pyruvate + Thiamin diphosphate => 2-(alpha-Hydroxyethyl)thiamine diphosphate. Reaction R00014. No gene is listed for this step.
Step 2: 2-(alpha-Hydroxyethyl)thiamine diphosphate + Enzyme N6-(lipoyl)lysine => [Dihydrolipoyllysine-residue acetyltransferase] S-acetyldihydrolipoyllysine + Thiamin diphosphate. Reaction R03270. No gene is listed for this step.
Step 3: [Dihydrolipoyllysine-residue acetyltransferase] S-acetyldihydrolipoyllysine <=> Acetyl-CoA + Enzyme N6-(dihydrolipoyl)lysine. Acetyl-CoA + Enzyme N6-(dihydrolipoyl)lysine <=> CoA + [Dihydrolipoyllysine-residue acetyltransferase] S-acetyldihydrolipoyllysine (R02569, EC 2.3.1.12). Catalysed by pyruvate dehydrogenase E2 component (dihydrolipoyllysine-residue acetyltransferase): COB47_0651.
Alternative to steps 1-3: Pyruvate => Acetyl-CoA. Pyruvate + CoA + NAD+ <=> Acetyl-CoA + CO2 + NADH + H+ (R00209, EC 1.2.1.104). Catalysed by dihydrolipoyl dehydrogenase: COB47_0652; pyruvate dehydrogenase E2 component (dihydrolipoyllysine-residue acetyltransferase): COB47_0651. Alternatively: 2 Reduced ferredoxin + Acetyl-CoA + CO2 + 2 H+ <=> 2 Oxidized ferredoxin + Pyruvate + CoA (R01196, EC 1.2.7.1, 1.2.7.11). Catalysed by pyruvate ferredoxin oxidoreductase alpha subunit: COB47_0809, COB47_0876; pyruvate ferredoxin oxidoreductase beta subunit: COB47_0810; pyruvate ferredoxin oxidoreductase delta subunit: COB47_0808; pyruvate ferredoxin oxidoreductase gamma subunit: COB47_0807, COB47_0875; 2-oxoglutarate/2-oxoacid ferredoxin oxidoreductase subunit alpha: COB47_1429; 2-oxoglutarate/2-oxoacid ferredoxin oxidoreductase subunit beta: COB47_1428.
Step 4: Enzyme N6-(dihydrolipoyl)lysine <=> Enzyme N6-(lipoyl)lysine. Enzyme N6-(dihydrolipoyl)lysine + NAD+ <=> Enzyme N6-(lipoyl)lysine + NADH + H+ (R07618, EC 1.8.1.4). Catalysed by dihydrolipoyl dehydrogenase: COB47_0652.

Reaction sequence 3 (genes listed for only part of it):
Step 1: Oxaloacetate => Phosphoenolpyruvate. GTP + Oxaloacetate <=> GDP + Phosphoenolpyruvate + CO2 (R00431, EC 4.1.1.32). Catalysed by phosphoenolpyruvate carboxykinase (GTP): COB47_0351. Alternatively: ITP + Oxaloacetate <=> IDP + Phosphoenolpyruvate + CO2 (R00726, EC 4.1.1.32). Catalysed by phosphoenolpyruvate carboxykinase (GTP): COB47_0351.
Step 2: Phosphoenolpyruvate <=> 2-Phospho-D-glycerate. Reaction R00658 (COB47_1150), as in step 9 of reaction sequence 1.
Step 3: 2-Phospho-D-glycerate <=> 3-Phospho-D-glycerate. Reaction R01518 (COB47_1149), as in step 8 of reaction sequence 1.
Step 4: 3-Phospho-D-glycerate <=> 3-Phospho-D-glyceroyl phosphate. Reaction R01512 (COB47_1148), as in step 7 of reaction sequence 1.
Step 5: 3-Phospho-D-glyceroyl phosphate <=> D-Glyceraldehyde 3-phosphate. Reaction R01061 (COB47_1147), as in step 6 of reaction sequence 1.
Step 6: D-Glyceraldehyde 3-phosphate <=> Glycerone phosphate. Reaction R01015 (COB47_1148), as in step 5 of reaction sequence 1.
Step 7: Glycerone phosphate + D-Glyceraldehyde 3-phosphate <=> D-Fructose 1,6-bisphosphate. Reaction R01068 (COB47_0576, COB47_2154), as in step 4 of reaction sequence 1.
Step 8: D-Fructose 1,6-bisphosphate => D-Fructose 6-phosphate. Reaction R00762. No gene is listed for this step.

Further reactions:
beta-D-Glucose => beta-D-Glucose 6-phosphate. ATP + beta-D-Glucose <=> ADP + beta-D-Glucose 6-phosphate (R01600, EC 2.7.1.2). Catalysed by glucokinase: COB47_0498.
alpha-D-Glucose 6-phosphate <=> beta-D-Glucose 6-phosphate (R02739, EC 5.3.1.9). Catalysed by glucose/mannose-6-phosphate isomerase: COB47_0574.
alpha-D-Glucose 6-phosphate <=> beta-D-Fructose 6-phosphate (R02740, EC 5.3.1.9). Catalysed by glucose/mannose-6-phosphate isomerase: COB47_0574.
D-Fructose 6-phosphate <=> D-Fructose 1,6-bisphosphate. Diphosphate + D-Fructose 6-phosphate <=> Orthophosphate + D-Fructose 1,6-bisphosphate (R00764, EC 2.7.1.90). Catalysed by ATP-dependent phosphofructokinase / diphosphate-dependent phosphofructokinase: COB47_1636.
Pyruvate <=> Phosphoenolpyruvate. ATP + Pyruvate + Orthophosphate <=> AMP + Phosphoenolpyruvate + Diphosphate (R00206, EC 2.7.9.1). Catalysed by pyruvate, orthophosphate dikinase: COB47_1145.
(S)-Lactate <=> Pyruvate. (S)-Lactate + NAD+ <=> Pyruvate + NADH + H+ (R00703, EC 1.1.1.27). Catalysed by L-lactate dehydrogenase: COB47_1726.
Ethanol <=> Acetaldehyde. Ethanol + NAD+ <=> Acetaldehyde + NADH + H+ (R00754, EC 1.1.1.1). Catalysed by alcohol dehydrogenase: COB47_2019.

Compounds on the reference map, across all species:
Pyruvate; Acetyl-CoA; D-Glucose; Acetate; Oxaloacetate; Thiamin diphosphate; Phosphoenolpyruvate; Acetaldehyde; D-Fructose 6-phosphate; D-Glucose 1-phosphate; Glycerone phosphate; D-Glyceraldehyde 3-phosphate; (S)-Lactate; 3-Phospho-D-glycerate; beta-D-Glucose; 3-Phospho-D-glyceroyl phosphate; alpha-D-Glucose; D-Fructose 1,6-bisphosphate; Ethanol; 2-Phospho-D-glycerate; alpha-D-Glucose 6-phosphate; 2,3-Bisphospho-D-glycerate; beta-D-Glucose 6-phosphate; Salicin; 2-(alpha-Hydroxyethyl)thiamine diphosphate; Arbutin; Arbutin 6-phosphate; Salicin 6-phosphate; Enzyme N6-(lipoyl)lysine; Enzyme N6-(dihydrolipoyl)lysine; [Dihydrolipoyllysine-residue acetyltransferase] S-acetyldihydrolipoyllysine

Name of this pathway: Glycolysis / Gluconeogenesis - Caldicellulosiruptor obsidiansis
KEGG pathway cob00010
Class: Metabolism > Carbohydrate metabolism

Glycolysis is the process of converting glucose into pyruvate and generating small amounts of ATP (energy) and NADH (reducing power). It is a central pathway that produces important precursor metabolites: six-carbon compounds of glucose-6P and fructose-6P and three-carbon compounds of glycerone-P, glyceraldehyde-3P, glycerate-3P, phosphoenolpyruvate, and pyruvate. Acetyl-CoA, another important precursor metabolite, is produced by oxidative decarboxylation of pyruvate. When the enzyme genes of this pathway are examined in completely sequenced genomes, the reaction steps of three-carbon compounds from glycerone-P to pyruvate form a conserved core module, which is found in almost all organisms and which sometimes contains operon structures in bacterial genomes. Gluconeogenesis is a synthesis pathway of glucose from noncarbohydrate precursors. It is essentially a reversal of glycolysis with minor variations of alternative paths.

Modules complete in this genome:
Glycolysis, core module involving three-carbon compounds (M00002)
Glycolysis (Embden-Meyerhof pathway), glucose => pyruvate (M00001)
Pyruvate oxidation, pyruvate => acetyl-CoA (M00307)

Related pathways:
Citrate cycle (TCA cycle); Pentose phosphate pathway; Starch and sucrose metabolism; Pyruvate metabolism; Propanoate metabolism; Carbon fixation by Calvin cycle
